Pathway: Tyrosine metabolism - Rickettsia peacockii
KEGG pathway rpk00350
Organism: Rickettsia peacockii (Prokaryotes > Bacteria > Alphaproteobacteria > Rickettsia)
Genes are placed on KEGG's reference pathway by orthology. The organism may not use every step.
Class: Metabolism > Amino acid metabolism

[Reactions]
- L-Tyrosine <=> 3-(4-Hydroxyphenyl)pyruvate. L-Tyrosine + 2-Oxoglutarate <=> 3-(4-Hydroxyphenyl)pyruvate + L-Glutamate (R00734, EC 2.6.1.1). Catalysed by aspartate aminotransferase: RPR_02700.
- Succinate semialdehyde => Succinate. Succinate semialdehyde + NAD+ + H2O <=> Succinate + NADH + H+ (R00713, EC 1.2.1.16). Catalysed by succinate-semialdehyde dehydrogenase / glutarate-semialdehyde dehydrogenase: RPR_00540.
- Succinate semialdehyde => Succinate. Succinate semialdehyde + NADP+ + H2O <=> Succinate + NADPH + H+ (R00714, EC 1.2.1.16, 1.2.1.79). Catalysed by succinate-semialdehyde dehydrogenase / glutarate-semialdehyde dehydrogenase: RPR_00540.
